Organism: Malassezia pachydermatis. Proteins placed by automatic annotation (unreviewed entries).

Sub-pathway: myo-inositol from D-glucose 6-phosphate
Step 1 of 2: inositol-3-phosphate synthase (EC 5.5.1.4). Genes: Malapachy_1237 (A0A0M8MMI5)
  D-glucose 6-phosphate = 1D-myo-inositol 3-phosphate [RHEA:10716]
Step 2 of 2: inositol-phosphate phosphatase (EC 3.1.3.25). Genes: Malapachy_1465 (A0A0M8MT52)
  a myo-inositol phosphate + H2O = myo-inositol + phosphate [RHEA:24056]

Pathway: myo-inositol biosynthesis (polyol metabolism) in Malassezia pachydermatis.
